Organism: Aeromicrobium flavum. Proteins placed by automatic annotation (unreviewed entries).

Sub-pathway: cob(II)yrinate a,c-diamide from precorrin-2 (aerobic route)
Step 9 of 10: hydrogenobyrinic acid a,c-diamide synthase (glutamine-hydrolyzing) (EC 6.3.5.9). Genes: cobB (AFL01nite_03130, A0A512HRC2)
  hydrogenobyrinate + 2 L-glutamine + 2 ATP + 2 H2O = hydrogenobyrinate a,c-diamide + 2 L-glutamate + 2 ADP + 2 phosphate + 2 H(+) [RHEA:12544]

Sub-pathway: adenosylcobalamin from cob(II)yrinate a,c-diamide
Step 2 of 7: corrinoid adenosyltransferase (EC 2.5.1.17). Genes: AFL01nite_24400 (A0A512HXD9)
  2 cob(II)alamin + reduced [electron-transfer flavoprotein] + 2 ATP = 2 adenosylcob(III)alamin + 2 triphosphate + oxidized [electron-transfer flavoprotein] + 3 H(+) [RHEA:28671]
  2 cob(II)yrinate a,c diamide + reduced [electron-transfer flavoprotein] + 2 ATP = 2 adenosylcob(III)yrinate a,c-diamide + 2 triphosphate + oxidized [electron-transfer flavoprotein] + 3 H(+) [RHEA:11528]
Step 5 of 7: adenosylcobinamide-phosphate guanylyltransferase (EC 2.7.7.62); adenosylcobinamide kinase (EC 2.7.1.156). Genes: cobU_1 (AFL01nite_09090, A0A512HSZ4)
  adenosylcob(III)inamide phosphate + GTP + H(+) = adenosylcob(III)inamide-GDP + diphosphate [RHEA:22712]
  adenosylcob(III)inamide + ATP = adenosylcob(III)inamide phosphate + ADP + H(+) [RHEA:15769]
  adenosylcob(III)inamide + GTP = adenosylcob(III)inamide phosphate + GDP + H(+) [RHEA:15765]
Step 7 of 7: adenosylcobinamide-GDP ribazoletransferase (EC 2.7.8.26). Genes: cobS (AFL01nite_09110, A0A512HT08)
  alpha-ribazole 5'-phosphate + adenosylcob(III)inamide-GDP = adenosylcob(III)alamin 5'-phosphate + GMP + H(+) [RHEA:23560]
  alpha-ribazole + adenosylcob(III)inamide-GDP = adenosylcob(III)alamin + GMP + H(+) [RHEA:16049]

Not placed at a step:
Other members. Genes: cobQ (AFL01nite_03060, A0A512HR98), cobD (AFL01nite_03080, A0A512HRA5), cobL (AFL01nite_03160, A0A512HRA8), cobH (AFL01nite_03190, A0A512HRA9), cobI (AFL01nite_03180, A0A512HRB4), cobK (AFL01nite_03070, A0A512HRI2), cobM (AFL01nite_03170, A0A512HRJ2)

Pathway: adenosylcobalamin biosynthesis (cofactor biosynthesis) in Aeromicrobium flavum.
